Organism: Alpinimonas psychrophila. Proteins placed by automatic annotation (unreviewed entries).

Sub-pathway: UDP from UMP (UMPK route)
Step 1 of 1: UMP kinase (EC 2.7.4.22). Genes: pyrH (FB555_000978, A0A7W3JTG3)
  UMP + ATP = UDP + ADP [RHEA:24400]

Sub-pathway: CTP from UDP
Step 2 of 2: CTP synthase (glutamine hydrolyzing) (EC 6.3.4.2). Genes: pyrG (FB555_000356, A0A7W3PND4)
  UTP + L-glutamine + ATP + H2O = CTP + L-glutamate + ADP + phosphate + 2 H(+) [RHEA:26426]
  L-glutamine + H2O = L-glutamate + NH4(+) [RHEA:15889]
  UTP + NH4(+) + ATP = CTP + ADP + phosphate + 2 H(+) [RHEA:16597]

Pathway: CTP biosynthesis via de novo pathway (pyrimidine metabolism) in Alpinimonas psychrophila.
